MapMan bin: Phytohormone action > jasmonic acid > biosynthesis > oxophytodienoate export protein (JASSY)
Species: Oryza sativa ssp. indica
Database: MapMan bin assignment (PLAZA 5.0)
Identifier: 11.7.1.5
Parent bin: Phytohormone action > jasmonic acid > biosynthesis

Genes assigned to this bin (1):
- OsR498G0917163400.01
